# Selenocompound metabolism - Halomicronema hongdechloris
KEGG pathway hhg00450
Organism: Halomicronema hongdechloris (Prokaryotes > Bacteria > Cyanobacteriota > Halomicronema)
Genes are placed on KEGG's reference pathway by orthology. The organism may not use every step.
Only part of this genome's gene assignments is listed here.
Class: Metabolism > Metabolism of other amino acids

Reactions
L-Selenocysteine => L-Alanine + Hydrogen selenide. L-Selenocysteine + Reduced acceptor <=> Hydrogen selenide + L-Alanine + Acceptor (R03599, EC 4.4.1.16). Catalysed by cysteine desulfurase / selenocysteine lyase: sufS (XM38_052230).
Selenate => Adenylyl selenate. ATP + Selenate <=> Diphosphate + Adenylyl selenate (R04929, EC 2.7.7.4). Catalysed by sulfate adenylyltransferase: sat (XM38_034890).
Selenohomocysteine => L-Selenomethionine. Selenohomocysteine + 5-Methyltetrahydropteroyltri-L-glutamate <=> L-Selenomethionine + Tetrahydropteroyltri-L-glutamate (R09365, EC 2.1.1.13). Catalysed by 5-methyltetrahydrofolate--homocysteine methyltransferase: metH (XM38_021790).
L-Selenomethionine => Selenomethionyl-tRNA(Met). ATP + L-Selenomethionine + tRNA(Met) <=> AMP + Diphosphate + Selenomethionyl-tRNA(Met) (R04773, EC 6.1.1.10). Catalysed by methionyl-tRNA synthetase: metG (XM38_000530).
